Pathway: Cornified envelope formation - Agrilus planipennis (emerald ash borer)
KEGG pathway apln04382
Organism: Agrilus planipennis (emerald ash borer) (Eukaryotes > Animals > Insects > Coleoptera)
Projected from a reference pathway through KEGG orthologs, so not all of it need apply to this organism.
Class: Organismal Systems > Development and regeneration

## Genes
- 108735213: serine palmitoyltransferase 1 [K00654; EC 2.3.1.50]
- lace (108738453): serine palmitoyltransferase 2 [K00654; EC 2.3.1.50]
- 108740496: LOW QUALITY PROTEIN: serine palmitoyltransferase 1 [K00654; EC 2.3.1.50]
- 108741832: ceramide glucosyltransferase [K00720; EC 2.4.1.80]
- 108737897: glucosylceramidase-like [K01201; EC 3.2.1.45]
- 108739285: furin-like protease 1 isoform X1 [K01349; EC 3.4.21.75]
- Fur2 (108741866): furin-like protease 2 [K01349; EC 3.4.21.75]
- 108737953: bleomycin hydrolase [K01372; EC 3.4.22.40]
- 108735428: histidine ammonia-lyase [K01745; EC 4.3.1.3]
- Pp2A-29B (108739975): serine/threonine-protein phosphatase PP2A 65 kDa regulatory subunit isoform X1 [K03456]
- tws (108734233): protein phosphatase PP2A 55 kDa regulatory subunit isoform X1 [K04354]
- mts (108736589): serine/threonine-protein phosphatase 2A catalytic subunit beta isoform [K04382; EC 3.1.3.16]
- 108736818: serine/threonine-protein phosphatase PP2A-like [K04382; EC 3.1.3.16]
- 108739755: 3-ketodihydrosphingosine reductase-like [K04708; EC 1.1.1.102]
- 108735097: hemocyte protein-glutamine gamma-glutamyltransferase-like [K05619; EC 2.3.2.13]
- 108735098: annulin [K05619; EC 2.3.2.13]
- 108735918: hemocyte protein-glutamine gamma-glutamyltransferase-like [K05619; EC 2.3.2.13]
- pyd (108735048): tight junction protein 1 [K05701]
- vkg (108733042): collagen alpha-5(IV) chain [K06237]
- Col4a1 (108733043): collagen alpha-2(IV) chain isoform X1 [K06237]
- LanA (108734014): laminin subunit alpha [K06240]
- Fatp3 (108738278): long-chain fatty acid transport protein 4 [K08745; EC 6.2.1.-]
- Fatp1 (108743457): long-chain fatty acid transport protein 4 isoform X1 [K08745; EC 6.2.1.-]
- 108738366: elongation of very long chain fatty acids protein 4-like [K10249; EC 2.3.1.199]
- 108740576: dystonin [K10382]
- 108732902: serine/threonine-protein phosphatase 2A regulatory subunit B'' subunit beta [K11583]
- 108734438: serine/threonine-protein phosphatase 2A regulatory subunit B'' subunit gamma-like isoform X1 [K11583]
- 108733530: serine/threonine-protein phosphatase 2A 56 kDa regulatory subunit gamma isoform isoform X2 [K11584]
- 108739072: serine/threonine-protein phosphatase 2A 56 kDa regulatory subunit epsilon isoform [K11584]
- 108733210: non-lysosomal glucosylceramidase [K17108; EC 3.2.1.45]
- 108742767: kazrin [K28344]
